Organism: Catenisphaera adipataccumulans. Proteins placed by automatic annotation (unreviewed entries).

Member: glycerol-3-phosphate dehydrogenase [NAD(P)(+)] (EC 1.1.1.94); glycerol-3-phosphate dehydrogenase (NAD(+)) (EC 1.1.1.8). Genes: gpsA (HNQ47_001762, A0A7W8D087)
  sn-glycerol 3-phosphate + NAD(+) = dihydroxyacetone phosphate + NADH + H(+) [RHEA:11092]
  sn-glycerol 3-phosphate + NADP(+) = dihydroxyacetone phosphate + NADPH + H(+) [RHEA:11096]

Pathway: glycerophospholipid metabolism (membrane lipid metabolism) in Catenisphaera adipataccumulans.
